Biotin biosynthesis in Candidatus Pantoea floridensis

Class: Cofactor biosynthesis. Proteins placed by automatic annotation (unreviewed entries).

Sub-pathway: 7,8-diaminononanoate from 8-amino-7-oxononanoate (SAM route)
Step 1 of 1: adenosylmethionine--8-amino-7-oxononanoate transaminase (EC 2.6.1.62). Genes: bioA (SAMN06273570_0579, A0A286BPF4)
  (8S)-8-amino-7-oxononanoate + S-adenosyl-L-methionine = S-adenosyl-4-methylsulfanyl-2-oxobutanoate + (7R,8S)-7,8-diammoniononanoate [RHEA:16861]

Sub-pathway: biotin from 7,8-diaminononanoate
Step 1 of 2: dethiobiotin synthase (EC 6.3.3.3). Genes: bioD (SAMN06273570_0575, A0A286BPF8), bioD (SAMN06273570_4026, A0A286BZI9)
  (7R,8S)-7,8-diammoniononanoate + CO2 + ATP = (4R,5S)-dethiobiotin + ADP + phosphate + 3 H(+) [RHEA:15805]
Step 2 of 2: biotin synthase (EC 2.8.1.6). Genes: bioB (SAMN06273570_0578, A0A286BPH8)
  (4R,5S)-dethiobiotin + (sulfur carrier)-SH + 2 reduced [2Fe-2S]-[ferredoxin] + 2 S-adenosyl-L-methionine = (sulfur carrier)-H + biotin + 2 5'-deoxyadenosine + 2 L-methionine + 2 oxidized [2Fe-2S]-[ferredoxin] [RHEA:22060]

Not placed at a step:
Member: enoyl-[acyl-carrier-protein] reductase (NADH) (EC 1.3.1.9). Genes: SAMN06273570_3873 (A0A286BZ46)
  a 2,3-saturated acyl-[ACP] + NAD(+) = a (2E)-enoyl-[ACP] + NADH + H(+) [RHEA:10240]
Member: malonyl-[acyl-carrier protein] O-methyltransferase (EC 2.1.1.197). Genes: bioC (SAMN06273570_0576, A0A286BPF6)
  malonyl-[ACP] + S-adenosyl-L-methionine = malonyl-[ACP] methyl ester + S-adenosyl-L-homocysteine [RHEA:17105]
Member: 8-amino-7-oxononanoate synthase (EC 2.3.1.47). Genes: bioF (SAMN06273570_0577, A0A286BPI0)
  6-carboxyhexanoyl-[ACP] + L-alanine + H(+) = (8S)-8-amino-7-oxononanoate + holo-[ACP] + CO2 [RHEA:42288]
Member: pimeloyl-[acyl-carrier protein] methyl ester esterase (EC 3.1.1.85). Genes: bioH (SAMN06273570_2137, A0A286BUE1)
  6-carboxyhexanoyl-[ACP] methyl ester + H2O = 6-carboxyhexanoyl-[ACP] + methanol + H(+) [RHEA:42700]
